EMBL GEMs Methylotenera mobilis JLW8: Threonine and Lysine Metabolism
Organism: Methylotenera mobilis JLW8
13 reactions and 14 genes.
The model file names no subsystems; reactions are grouped by the subsystem or pathway that their identifiers have in BiGG, VMH, KEGG or MetaCyc, so a group may be only a fragment of its pathway.

1. Aspartate-semialdehyde dehydrogenase, EC 1.2.1.11
   L-Aspartate 4-semialdehyde + NADP+ + Phosphate <-> 4-Phospho-L-aspartate + H+ + NADPH  (cytosol)
   Genes: WP_015831920.1

2. Aspartate kinase, EC 2.7.2.4
   L-Aspartate + ATP <-> 4-Phospho-L-aspartate + ADP  (cytosol)
   Genes: WP_015832844.1

3. L-allo-threonine dehydrogenase, EC 1.1.1.381
   L-Allo-threonine + NADP+ <-> L-2-Amino-3-oxobutanoate + H+ + NADPH  (cytosol)
   Genes: WP_012777405.1 or WP_015832256.1

4. Dihydrodipicolinate synthase
   L-Aspartate 4-semialdehyde + Pyruvate -> 2,3-Dihydrodipicolinate + H+ + 2 H2O  (cytosol)
   Genes: WP_015832891.1

5. Dihydrodipicolinate reductase (NADPH), EC 1.3.1.26
   2,3-Dihydrodipicolinate + H+ + NADPH -> NADP+ + 2,3,4,5-Tetrahydrodipicolinate  (cytosol)
   Genes: WP_015832647.1

6. Tetrahydrodipicolinate succinylase, EC 2.3.1.117
   H2O + Succinyl-CoA + 2,3,4,5-Tetrahydrodipicolinate -> CoA + N-Succinyl-2-L-amino-6-oxoheptanedioate  (cytosol)
   Genes: WP_015831647.1

7. Succinyldiaminopimelate transaminase, EC 2.6.1.17
   2-Oxoglutarate + N-Succinyl-LL-2,6-diaminoheptanedioate <-> L-Glutamate + N-Succinyl-2-L-amino-6-oxoheptanedioate  (cytosol)
   Genes: WP_015831793.1

8. Homoserine kinase, EC 2.7.1.39
   ATP + L-Homoserine -> ADP + H+ + O-Phospho-L-homoserine  (cytosol)
   Genes: WP_015831360.1

9. Threonine synthase, EC 4.2.3.1
   H2O + O-Phospho-L-homoserine -> Phosphate + L-Threonine  (cytosol)
   Genes: WP_015832471.1

10. Succinyl-diaminopimelate desuccinylase, EC 3.5.1.18
   H2O + N-Succinyl-LL-2,6-diaminoheptanedioate -> LL-2,6-Diaminoheptanedioate + Succinate  (cytosol)
   Genes: WP_015831645.1

11. Diaminopimelate epimerase, EC 5.1.1.7
   LL-2,6-Diaminoheptanedioate <-> Meso-2,6-Diaminoheptanedioate  (cytosol)
   Genes: WP_015833131.1

12. Diaminopimelate decarboxylase, EC 4.1.1.20
   Meso-2,6-Diaminoheptanedioate + H+ -> CO2 + L-Lysine  (cytosol)
   Genes: WP_015833214.1

13. Lysine decarboxylase, EC 4.1.1.18
   H+ + L-Lysine -> 1,5-Diaminopentane + CO2  (cytosol)
   Genes: WP_015832468.1

Genes: WP_015831920.1, WP_015832844.1, WP_012777405.1, WP_015832256.1, WP_015833214.1, WP_015833131.1, WP_015832647.1, WP_015832891.1, WP_015831360.1, WP_015832468.1, WP_015831645.1, WP_015831793.1, WP_015831647.1, WP_015832471.1